Organism: Candidatus Hoaglandella endobia. Proteins placed by automatic annotation (unreviewed entries).

Member: glycerol-3-phosphate dehydrogenase [NAD(P)(+)] (EC 1.1.1.94); glycerol-3-phosphate dehydrogenase (NAD(+)) (EC 1.1.1.8). Genes: gpsA (TPER_HE00215, A0A143WTT7)
  sn-glycerol 3-phosphate + NAD(+) = dihydroxyacetone phosphate + NADH + H(+) [RHEA:11092]
  sn-glycerol 3-phosphate + NADP(+) = dihydroxyacetone phosphate + NADPH + H(+) [RHEA:11096]

Pathway: glycerophospholipid metabolism (membrane lipid metabolism) in Candidatus Hoaglandella endobia.
